Organism: Setaria italica
Source: MapMan bin assignment (PLAZA 5.0)

Genes assigned to this bin (7):
Seita.3G158300, Seita.5G096700, Seita.5G096800, Seita.5G096900, Seita.5G280700, Seita.7G266200, Seita.9G350800

MapMan bin: RNA biosynthesis > transcriptional regulation > AP2/ERF  transcription factor superfamily > transcription factor (AP2-RAV)
Identifier: 15.5.7.5
Parent bin: RNA biosynthesis > transcriptional regulation > AP2/ERF  transcription factor superfamily
